A KEGG organism pathway
Organism: Metabacillus elymi (Prokaryotes > Bacteria > Bacilli > Metabacillus)
Projected from a reference pathway through KEGG orthologs, so not all of it need apply to this organism.

Reaction sequence 1
Step 1: Acetyl-CoA <=> Acetyl phosphate. Acetyl-CoA + Orthophosphate <=> CoA + Acetyl phosphate (R00230, EC 2.3.1.8). Catalysed by phosphate acetyltransferase: pta (HUW50_08345).
Step 2: Acetyl phosphate <=> Acetate. ATP + Acetate <=> ADP + Acetyl phosphate (R00315, EC 2.7.2.1). Catalysed by acetate kinase: HUW50_02320.

Further reactions
  L-Glutamate => 2-Oxoglutarate. L-Glutamate + NAD+ + H2O <=> 2-Oxoglutarate + Ammonia + NADH + H+ (R00243, EC 1.4.1.2). Catalysed by glutamate dehydrogenase: HUW50_16710, HUW50_26445.
  Taurine => 5-L-Glutamyl-taurine. (5-L-Glutamyl)-peptide + Taurine <=> Peptide + 5-L-Glutamyl-taurine (R01687, EC 2.3.2.2). Catalysed by gamma-glutamyltranspeptidase / glutathione hydrolase: ggt (HUW50_13025).
  Taurine + Pyruvate <=> Sulfoacetaldehyde + L-Alanine (R05652, EC 2.6.1.77). Catalysed by taurine-pyruvate aminotransferase: HUW50_23990.
  L-Alanine <=> Pyruvate. L-Alanine + NAD+ + H2O <=> Pyruvate + Ammonia + NADH + H+ (R00396, EC 1.4.1.1). Catalysed by alanine dehydrogenase: ald (HUW50_02275), ald (HUW50_04565).

The pathway described above: Taurine and hypotaurine metabolism - Metabacillus elymi
KEGG pathway meku00430
Class: Metabolism > Metabolism of other amino acids

Modules complete in this genome
  Phosphate acetyltransferase-acetate kinase pathway, acetyl-CoA => acetate (M00579)
